Methane metabolism - Metallosphaera hakonensis JCM 8857 = DSM 7519
KEGG pathway mhk00680
Organism: Metallosphaera hakonensis JCM 8857 = DSM 7519 (Prokaryotes > Archaea > Thermoproteota > Metallosphaera)
Genes are placed on KEGG's reference pathway by orthology. The organism may not use every step.
Class: Metabolism > Energy metabolism

Methane is metabolized principally by methanotrophs and methanogens in the global carbon cycle. Methanotrophs consume methane as the only source of carbon, while methanogens produce methane as a metabolic byproduct. Methylotrophs, which are microorganisms that can obtain energy for growth by oxidizing one-carbon compounds, such as methanol and methane, are situated between methanotrophs and methanogens. Methanogens can obtain energy for growth by converting a limited number of substrates to methane under anaerobic conditions. Three types of methanogenic pathways are known: CO2 to methane, methanol to methane, and acetate to methane. Methanogens use 2-mercaptoethanesulfonate (CoM; coenzyme M) as the terminal methyl carrier in methanogenesis and have four enzymes for CoM biosynthesis. Coenzyme B-Coenzyme M heterodisulfide reductase (Hdr), requiring for the final reaction steps of methanogenic pathway, is divided into two types: cytoplasmic HdrABC in most methanogens and membrane-bound HdrED in Methanosarcina species. In methanotrophs and methyltrophs methane is oxidized to form formaldehyde, which is at the diverging point for further oxidation to CO2 for energy source and assimilation for biosynthesis. There are three pathways that convert formaldehyde to C2 or C3 compounds: serine pathway, ribulose monophosphate pathway, and xylulose monophosphate pathway. The first two pathways are found in prokaryotes and the third is found in yeast. As a special case of methylotrophs, various amines can be used as carbon sources in trimethylamine metabolism.

Formaldehyde assimilation, serine pathway (module M00346, partly present):
(1) Glycine => L-Serine. 5,10-Methylenetetrahydrofolate + Glycine + H2O <=> Tetrahydrofolate + L-Serine (R00945, EC 2.1.2.1). Catalysed by glycine hydroxymethyltransferase: DFR87_10470.
(2) L-Serine => Hydroxypyruvate. Reaction R00588. No gene is listed for this step.
(3) Hydroxypyruvate => D-Glycerate. Reaction R01388. No gene is listed for this step.
(4) D-Glycerate => 2-Phospho-D-glycerate. D-Glycerate + ATP <=> 2-Phospho-D-glycerate + ADP (R08572, EC 2.7.1.165). Catalysed by glycerate 2-kinase: DFR87_08430.
(5) 2-Phospho-D-glycerate <=> Phosphoenolpyruvate. 2-Phospho-D-glycerate <=> Phosphoenolpyruvate + H2O (R00658, EC 4.2.1.11). Catalysed by enolase 1/2/3: DFR87_10335.
(6) Phosphoenolpyruvate => Oxaloacetate. Orthophosphate + Oxaloacetate <=> H2O + Phosphoenolpyruvate + CO2 (R00345, EC 4.1.1.31). Catalysed by phosphoenolpyruvate carboxylase: DFR87_03645.
(7) Oxaloacetate => (S)-Malate. (S)-Malate + NAD+ <=> Oxaloacetate + NADH + H+ (R00342, EC 1.1.1.37). Catalysed by malate dehydrogenase: DFR87_03910.
(8) (S)-Malate => L-Malyl-CoA. Reaction R01256. No gene is listed for this step.
(9) L-Malyl-CoA => Glyoxylate. Reaction R00473. No gene is listed for this step.
(10) Glyoxylate => Glycine. Reaction R00588. No gene is listed for this step.

Further reactions:
- Acetate <=> Acetyl-CoA. ATP + Acetate + CoA <=> AMP + Diphosphate + Acetyl-CoA (R00235, EC 6.2.1.1). Catalysed by acetyl-CoA synthetase: DFR87_05465, DFR87_12270, acs (DFR87_12345).
- (2R)-3-Sulfolactate => 3-Sulfopyruvate. (2R)-3-Sulfolactate + NAD+ <=> 3-Sulfopyruvate + NADH + H+ (R07136, EC 1.1.1.37). Catalysed by malate dehydrogenase: DFR87_03910.
- Glycerone phosphate <=> D-Fructose 1,6-bisphosphate. D-Fructose 1,6-bisphosphate <=> Glycerone phosphate + D-Glyceraldehyde 3-phosphate (R01068, EC 4.1.2.13). Catalysed by fructose 1,6-bisphosphate aldolase/phosphatase: DFR87_06780; fructose-bisphosphate aldolase, class I: DFR87_05680.
- D-Fructose 1,6-bisphosphate => D-Fructose 6-phosphate. D-Fructose 1,6-bisphosphate + H2O <=> D-Fructose 6-phosphate + Orthophosphate (R00762, EC 3.1.3.11). Catalysed by fructose 1,6-bisphosphate aldolase/phosphatase: DFR87_06780.
- D-Ribulose 5-phosphate + Formaldehyde <=> D-arabino-Hex-3-ulose 6-phosphate (R05338, EC 4.1.2.43). Catalysed by 3-hexulose-6-phosphate synthase: DFR87_05610.
- D-arabino-Hex-3-ulose 6-phosphate <=> D-Fructose 6-phosphate (R05339, EC 5.3.1.27). Catalysed by 6-phospho-3-hexuloisomerase: hxlB (DFR87_05675).
- 3-Phospho-D-glycerate => 3-Phosphonooxypyruvate. 3-Phospho-D-glycerate + NAD+ <=> 3-Phosphonooxypyruvate + NADH + H+ (R01513, EC 1.1.1.95). Catalysed by D-3-phosphoglycerate dehydrogenase / 2-oxoglutarate reductase: DFR87_10300.
- L-Serine => 5,10-Methylenetetrahydromethanopterin. L-Serine + 5,6,7,8-Tetrahydromethanopterin <=> 5,10-Methylenetetrahydromethanopterin + Glycine + H2O (R09099, EC 2.1.2.1). Catalysed by glycine hydroxymethyltransferase: DFR87_10470.
- 2-Phospho-D-glycerate <=> 3-Phospho-D-glycerate (R01518, EC 5.4.2.11, 5.4.2.12). Catalysed by 2,3-bisphosphoglycerate-dependent phosphoglycerate mutase: DFR87_03560; 2,3-bisphosphoglycerate-independent phosphoglycerate mutase: DFR87_07345.
- Formate => CO2. Formate + NAD+ <=> H+ + CO2 + NADH (R00519, EC 1.17.1.9). Catalysed by formate dehydrogenase major subunit: DFR87_02175, DFR87_12045.
- Acetyl-CoA => Pyruvate. 2 Reduced ferredoxin + Acetyl-CoA + CO2 + 2 H+ <=> 2 Oxidized ferredoxin + Pyruvate + CoA (R01196, EC 1.2.7.1). Catalysed by pyruvate ferredoxin oxidoreductase alpha subunit: DFR87_04615, DFR87_05210; pyruvate ferredoxin oxidoreductase beta subunit: DFR87_04620, DFR87_05205; pyruvate ferredoxin oxidoreductase delta subunit: DFR87_04610, DFR87_05215; pyruvate ferredoxin oxidoreductase gamma subunit: DFR87_04605, DFR87_05220.
- Pyruvate => Phosphoenolpyruvate. ATP + Pyruvate + H2O <=> AMP + Phosphoenolpyruvate + Orthophosphate (R00199, EC 2.7.9.2). Catalysed by pyruvate, water dikinase: DFR87_04040, ppsA (DFR87_10200).

Compounds on the reference map, across all species:
CO2; Pyruvate; Acetyl-CoA; Acetate; Oxaloacetate; Glycine; Glyoxylate; Formate; L-Serine; Formaldehyde; Phosphoenolpyruvate; L-Tyrosine; D-Fructose 6-phosphate; Tetrahydrofolate; Glycerone phosphate; D-Glyceraldehyde 3-phosphate; Methanol; 5,10-Methylenetetrahydrofolate; (S)-Malate; Hydroxypyruvate; Glycerone; 3-Phospho-D-glycerate; D-Ribulose 5-phosphate; Methylamine; Acetyl phosphate; D-Xylulose 5-phosphate; CO; D-Glycerate; 2-Oxoadipate; D-Fructose 1,6-bisphosphate; Tyramine; Dimethylamine; Trimethylamine; Sulfoacetaldehyde; 2-Phospho-D-glycerate; Methanofuran; Coenzyme F420; Formylmethanofuran; O-Phospho-L-serine; S-Formylglutathione; N-Methyl-L-glutamate; Reduced coenzyme F420; Trimethylamine N-oxide; 5,6,7,8-Tetrahydromethanopterin; 5-Formyl-5,6,7,8-tetrahydromethanopterin; Methane; 3-Phosphonooxypyruvate; Coenzyme M; 2-(Methylthio)ethanesulfonate; 5,10-Methenyltetrahydromethanopterin; L-Malyl-CoA; 5,10-Methylenetetrahydromethanopterin; 5-Methyl-5,6,7,8-tetrahydromethanopterin; Coenzyme B; 5-Amino-6-(1-D-ribitylamino)uracil; Coenzyme M 7-mercaptoheptanoylthreonine-phosphate heterodisulfide; 3-Sulfopyruvate; D-arabino-Hex-3-ulose 6-phosphate; (2R)-O-Phospho-3-sulfolactate; (2R)-3-Sulfolactate; S-(Hydroxymethyl)glutathione; (R)-(Homo)2-citrate; 2-Oxopimelate; 2-Oxosuberate; 7-Oxoheptanoic acid; 7-Mercaptoheptanoic acid; 7-Mercaptoheptanoylthreonine; (-)-threo-Iso(homo)2-citrate; (R)-(Homo)3-citrate; (-)-threo-Iso(homo)3-citrate; 5-Methyl-H4SPT; Tetrahydrosarcinapterin; Coenzyme F420-3; Coenzyme F420-1; Coenzyme F420-0; 7,8-Didemethyl-8-hydroxy-5-deazariboflavin; (2S)-Lactyl-2-diphospho-5'-guanosine; (2S)-2-Phospholactate; cis-(Homo)2-aconitate; cis-(Homo)3-aconitate; gamma-Glutamyltyramine; (5-Formylfuran-3-yl)methyl phosphate; [5-(Aminomethyl)furan-3-yl]methyl phosphate; [5-(Aminomethyl)furan-3-yl]methyl diphosphate; (4-{4-[2-(gamma-L-Glutamylamino)ethyl]phenoxymethyl}furan-2-yl)methanamine; 5-Amino-5-(4-hydroxybenzyl)-6-(D-ribitylimino)-5,6-dihydrouracil; Dehydro coenzyme F420-0; Enolpyruvoyl-2-diphospho-5'-guanosine

Related pathways:
- Glycolysis / Gluconeogenesis; Pentose phosphate pathway; Glycine, serine and threonine metabolism; Lysine biosynthesis; Glyoxylate and dicarboxylate metabolism; Other carbon fixation pathways; Riboflavin metabolism; Folate biosynthesis; Nitrogen metabolism; Sulfur metabolism
